Secondary metabolism > phenolics > flavonoid biosynthesis > chalcones > chalcone synthase activity > regulatory substrate adaptor of SCF ubiquitin ligase (KFB-CHS)
Ceratophyllum demersum, MapMan bin assignment (PLAZA 5.0)

Identifier: 9.2.2.2.1.2
Parent bin: Secondary metabolism > phenolics > flavonoid biosynthesis > chalcones > chalcone synthase activity

Genes assigned to this bin (1):
- CDE06G1150
